One subsystem of EMBL GEMs Cellulomonas gilvus ATCC 13127, a genome-scale metabolic model of Cellulomonas gilvus ATCC 13127: 30 reactions and 16 genes.
The model file names no subsystems; reactions are grouped by the subsystem or pathway that their identifiers have in BiGG, VMH, KEGG or MetaCyc, so a group may be only a fragment of its pathway.

reaction | equation | compartment | EC | gene rule | PMID
Calcium / sodium antiporter (1:1) | Calcium [cytosol] + Sodium [periplasm] ⇌ Sodium [cytosol] + Calcium [periplasm] | several | - | - | -
Iron (II) transport via ABC system (periplasm) | ATP [cytosol] + H2O [cytosol] + Fe2+ [periplasm] → ADP [cytosol] + Fe2+ [cytosol] + H+ [cytosol] + Phosphate [cytosol] | several | - | WP_013882736.1 or WP_013883047.1 | -
Iron (II) transport in via proton symport (periplasm) | Fe2+ [periplasm] + H+ [periplasm] → Fe2+ [cytosol] + H+ [cytosol] | several | - | WP_081465444.1 | -
Ferroxidase | 4 Fe2+ + 4 H+ + O2 → 4 Fe3+ + 2 H2O | periplasm | 1.16.3.1 | - | -
Potassium transport out via proton antiport (periplasm) | Potassium [cytosol] + H+ [periplasm] → H+ [cytosol] + Potassium [periplasm] | several | - | WP_013884508.1 | -
Manganese (Mn+2) transport out via proton antiport (periplasm) | Mn2+ [cytosol] + H+ [periplasm] → H+ [cytosol] + Mn2+ [periplasm] | several | - | WP_013883161.1 or WP_013885028.1 | -
Sodium proton antiporter (H:NA is 2) (periplasm) | Sodium [cytosol] + 2 H+ [periplasm] → 2 H+ [cytosol] + Sodium [periplasm] | several | - | WP_013882125.1 or WP_013883060.1 | -
Sodium transport out via proton antiport (cytoplasm to periplasm) | Sodium [cytosol] + H+ [periplasm] → H+ [cytosol] + Sodium [periplasm] | several | - | WP_013884508.1 | -
Ammonia reversible transport (periplasm) | Ammonium [periplasm] ⇌ Ammonium [cytosol] | several | - | none (spontaneous) | -
Nitrite transport in via proton symport, reversible (periplasm) | H+ [periplasm] + Nitrite [periplasm] ⇌ H+ [cytosol] + Nitrite [cytosol] | several | - | WP_013884650.1 | -
O2 transport via diffusion (periplasm) | O2 [periplasm] ⇌ O2 [cytosol] | several | - | none (spontaneous) | -
Phosphate reversible transport via symport (periplasm) | H+ [periplasm] + Phosphate [periplasm] ⇌ H+ [cytosol] + Phosphate [cytosol] | several | - | WP_013884659.1 | -
Phosphate transport via ABC system (uptake, periplasm) | ATP [cytosol] + H2O [cytosol] + Phosphate [periplasm] → ADP [cytosol] + H+ [cytosol] + 2 Phosphate [cytosol] | several | 3.6.3.27 | WP_013882102.1 and WP_013882436.1 and WP_013882437.1 and WP_041574259.1 | -
Salmochelin S4 Fe III transport via ABC system periplasm | ATP [cytosol] + H2O [cytosol] + Salmochelin-S4-Fe-III [periplasm] → ADP [cytosol] + H+ [cytosol] + Phosphate [cytosol] + Salmochelin-S4-Fe-III [cytosol] | several | - | - | -
Salmochelin S4 Fe III reduction Fe III unloading | Reduced FMN + 2 Salmochelin-S4-Fe-III → 2 Fe2+ + FMN + 2 H+ + 2 Salmochelin-S4 | cytosol | - | - | -
Salmochelin S4 transport secretion periplasm | H+ [periplasm] + Salmochelin-S4 [periplasm] → H+ [cytosol] + Salmochelin-S4 [extracellular space] | several | - | - | -
Cadmium (Cd+2) ABC transporter (periplasm) | ATP [cytosol] + Cadmium [cytosol] + H2O [cytosol] → ADP [cytosol] + H+ [cytosol] + Phosphate [cytosol] + Cadmium [periplasm] | several | 3.6.3.46 | WP_013882301.1 or WP_013882315.1 | -
Cadmium (+2) transport in via permease (no H+) | Cadmium [periplasm] → Cadmium [cytosol] | several | - | - | -
Cadmium (Cd+2) transport out via proton antiport (periplasm) | Cadmium [cytosol] + H+ [periplasm] → H+ [cytosol] + Cadmium [periplasm] | several | - | WP_013883161.1 or WP_013885028.1 | -
Cobalt (Co+2) ABC transporter (periplasm) | ATP [cytosol] + Co2+ [cytosol] + H2O [cytosol] → ADP [cytosol] + H+ [cytosol] + Phosphate [cytosol] + Co2+ [periplasm] | several | - | WP_013882301.1 or WP_013882315.1 | -
Cobalt transport in via permease (no H+) | Co2+ [periplasm] → Co2+ [cytosol] | several | - | - | -
Cobalt (Co+2) transport out via proton antiport (periplasm) | Co2+ [cytosol] + H+ [periplasm] → H+ [cytosol] + Co2+ [periplasm] | several | - | WP_013883161.1 or WP_013885028.1 | -
Copper (Cu+2) ABC transporter (periplasm) | ATP [cytosol] + Cu2+ [cytosol] + H2O [cytosol] → ADP [cytosol] + H+ [cytosol] + Phosphate [cytosol] + Cu2+ [periplasm] | several | 3.6.3.4 | WP_013882301.1 or WP_013882315.1 | -
Copper transport in via permease (no H+) | Cu2+ [periplasm] → Cu2+ [cytosol] | several | - | - | -
Nickle (Ni+2) ABC transporter (periplasm) | ATP [cytosol] + H2O [cytosol] + Nickel [cytosol] → ADP [cytosol] + H+ [cytosol] + Phosphate [cytosol] + Nickel [periplasm] | several | 3.6.3.24 | WP_013882301.1 or WP_013882315.1 | -
Nickel (+2) transport in via permease (no H+) | Nickel [periplasm] → Nickel [cytosol] | several | - | - | -
Nickle (Ni+2) transport out via proton antiport (periplasm) | Nickel [cytosol] + H+ [periplasm] → H+ [cytosol] + Nickel [periplasm] | several | - | WP_013883161.1 or WP_013885028.1 | -
Zinc (Zn+2) ABC transporter, efflux (periplasm) | ATP [cytosol] + H2O [cytosol] + Zinc [cytosol] → ADP [cytosol] + H+ [cytosol] + Phosphate [cytosol] + Zinc [periplasm] | several | 3.6.3.5 | WP_013882301.1 or WP_013882315.1 | -
Zinc transport in via permease (no H+) | Zinc [periplasm] → Zinc [cytosol] | several | - | - | -
Zinc (Zn+2) transport out via proton antiport (periplasm) | Zinc [cytosol] + H+ [periplasm] → H+ [cytosol] + Zinc [periplasm] | several | - | WP_013883161.1 or WP_013885028.1 | -

Subsystem: Inorganic Ion Transport and Metabolism